MapMan bin: Enzyme classification > EC_1 oxidoreductases > EC_1.3 oxidoreductase acting on CH-CH group of donor
Species: Elaeis guineensis
Database: MapMan bin assignment (PLAZA 5.0)
Identifier: 50.1.3
Parent bin: Enzyme classification > EC_1 oxidoreductases

Genes assigned to this bin (40):
- p5.00_sc00034_p0068
- p5.00_sc00056_p0031
- p5.00_sc00006_p0230
- p5.00_sc00034_p0070
- p5.00_sc00101_p0013
- p5.00_sc00220_p0006
- p5.00_sc00006_p0231
- p5.00_sc00033_p0140
- p5.00_sc00318_p0012
- p5.00_sc00075_p0032
- p5.00_sc00036_p0187
- p5.00_sc00023_p0090
- p5.00_sc00006_p0229
- p5.00_sc00008_p0241
- p5.00_sc00006_p0051
- p5.00_sc00059_p0020
- p5.00_sc00089_p0007
- p5.00_sc00089_p0020
- p5.00_sc00318_p0013
- p5.00_sc14512_p0001
- p5.00_sc00002_p0194
- p5.00_sc00006_p0157
- p5.00_sc00034_p0069
- p5.00_sc00006_p0232
- p5.00_sc00089_p0021
- p5.00_sc00036_p0186
- p5.00_sc00059_p0019
- p5.00_sc00001_p0611
- p5.00_sc00036_p0190
- p5.00_sc00170_p0041
- p5.00_sc00034_p0109
- p5.00_sc00034_p0108
- p5.00_sc00036_p0192
- p5.00_sc00034_p0066
- p5.00_sc01524_p0002
- p5.00_sc00034_p0111
- p5.00_sc00034_p0110
- p5.00_sc00034_p0067
- p5.00_sc10242_p0001
- p5.00_sc09628_p0001
